Phosphatidylethanolamine biosynthesis in Ziziphus jujuba

Class: Phospholipid metabolism. Proteins placed by automatic annotation (unreviewed entries).

Sub-pathway: phosphatidylethanolamine from CDP-diacylglycerol
Step 1 of 2: CDP-diacylglycerol--serine O-phosphatidyltransferase (EC 2.7.8.8). Genes: LOC107413347 (A0A6P6G1B9)
  a CDP-1,2-diacyl-sn-glycerol + L-serine = a 1,2-diacyl-sn-glycero-3-phospho-L-serine + CMP + H(+) [RHEA:16913]
Step 2 of 2: phosphatidylserine decarboxylase (EC 4.1.1.65). Genes: LOC107427778 (A0A6P4AWN1), LOC107430284 (A0A6P4BCB5)
  a 1,2-diacyl-sn-glycero-3-phospho-L-serine + H(+) = a 1,2-diacyl-sn-glycero-3-phosphoethanolamine + CO2 [RHEA:20828]

Sub-pathway: phosphatidylethanolamine from ethanolamine
Step 2 of 3: ethanolamine-phosphate cytidylyltransferase (EC 2.7.7.14). Genes: LOC107417655 (A0A6P3ZR34), LOC107431427 (A0A6P4AQZ0)
  phosphoethanolamine + CTP + H(+) = CDP-ethanolamine + diphosphate [RHEA:24592]
